Nitrogen metabolism in Paraburkholderia fungorum
Subsystem of Paraburkholderia_fungorum_MAG_06_testmultiplegenomes (TheMEMOLab/SalmonMicrobialGenomeAtlas_SMGA), a genome-scale metabolic model of Paraburkholderia fungorum. It holds 3 reactions and 1 gene.

1. carbamate hydro-lyase
   Carbamate + 2 proton <-> Carbon dioxide + Ammonium  (cytosol)

2. nitric oxide dioxygenase, EC 1.14.12.17
   Nicotinamide adenine dinucleotide - reduced + 2 Nitric oxide + 2 O2 -> proton + Nicotinamide adenine dinucleotide + 2 Nitrate  (cytosol)
   Genes: Paraburkholderia_fungorum_MAG_06__testmultiplegenomes.RAST.CDS.1009

3. nitric oxide dioxygenase, EC 1.14.12.17
   Nicotinamide adenine dinucleotide phosphate - reduced + 2 Nitric oxide + 2 O2 -> proton + Nicotinamide adenine dinucleotide phosphate + 2 Nitrate  (cytosol)
   Genes: Paraburkholderia_fungorum_MAG_06__testmultiplegenomes.RAST.CDS.1009